Steroid hormone biosynthesis in Chlorella ohadii
Subsystem of Chlorella Ohadii GEM (fayazsoleymani/c_ohadii_GEM), a genome-scale metabolic model of Chlorella ohadii. It holds 47 reactions and 11 genes.
The model file names no subsystems; reactions are grouped by the subsystem or pathway that their identifiers have in BiGG, VMH, KEGG or MetaCyc, so a group may be only a fragment of its pathway.

- pregnenolone + 3'-phosphoadenylyl-sulfate -> pregnenolone sulfate + H+ + adenosine 3',5'-bisphosphate in the endoplasmicReticulum. pregnenolone sulfotransferase (EC 2.8.2.15), encoded by KAI7841289.1.
- cholesterol [endoplasmicReticulum] + 3'-phosphoadenylyl-sulfate [endoplasmicReticulum] + 0.000147283 prot_KAI7842857.1 [0] -> cholesterol sulfate [endoplasmicReticulum] + H+ [endoplasmicReticulum] + adenosine 3',5'-bisphosphate [endoplasmicReticulum]. cholesterol sulfotransferase (EC 2.8.2.15), encoded by KAI7841289.1.
- Androstenediol + NAD+ -> NADH + H+ + testosterone in the lysosomeVacuole. Testosterone delta5-delat4-isomerase;, encoded by KAI7840315.1.
- 11beta,17alpha,21-Trihydroxypregnenolone + NAD+ -> cortisol + NADH + H+ in the lysosomeVacuole. Cortisol delta5-delat4-isomerase;, encoded by KAI7840315.1.
- 21-Hydroxypregnenolone + NAD+ -> 11-deoxycorticosterone + NADH + H+ in the lysosomeVacuole. 21-Hydroxypregnenolone:NAD+ 3-oxidoreductase, encoded by KAI7840315.1.
- NAD+ + 16alpha-Hydroxydehydroepiandrosterone -> 16alpha-hydroxy-androst-4-ene-3,17-dione + NADH + H+ in the lysosomeVacuole. 16alpha-Hydroxyandrost-4-ene-3,17-dione delta5-delat4-isomerase;, encoded by KAI7840315.1.
- 17alpha,21-Dihydroxypregnenolone + NAD+ -> 11-desoxycortisol + NADH + H+ in the lysosomeVacuole. 11-Deoxycortisol delta5-delat4-isomerase;, encoded by KAI7840315.1.
- 11beta-Hydroxyandrost-4-ene-3,17-dione + H+ + NADH -> 11beta,17beta-Dihydroxy-4-androsten-3-one + NAD+ in the endoplasmicReticulum. 11beta,17beta-dihydroxy-4-androsten-3-one:NAD+ 17-oxidoreductase, encoded by KAI7845568.1 or KAI7841591.1 or KAI7839353.1 or KAI7844061.1 or KAI7845572.1 or KAI7845748.1 or KAI7845749.1.
- H+ + NADPH + 11-deoxycorticosterone -> 5alpha-Dihydrodeoxycorticosterone + NADP+ in the endoplasmicReticulum. 5alpha-dihydrodeoxycorticosterone:NADP+ delta4-oxidoreductase, encoded by KAI7842014.1 or KAI7841967.1.
- 11beta-Hydroxyandrost-4-ene-3,17-dione + H+ + NADPH -> 11beta,17beta-Dihydroxy-4-androsten-3-one + NADP+ in the endoplasmicReticulum. 11beta,17beta-dihydroxy-4-androsten-3-one:NADP+ 17-oxidoreductase, encoded by KAI7845568.1 or KAI7841591.1 or KAI7839353.1 or KAI7844061.1 or KAI7845572.1 or KAI7845748.1 or KAI7845749.1.
- NAD+ [endoplasmicReticulum] + CPD-352 [endoplasmicReticulum] -> pmet_R02352 [0]. Estradiol-17beta:NAD+ 17-oxidoreductase, encoded by KAI7845568.1 or KAI7841591.1 or KAI7839353.1 or KAI7844061.1 or KAI7845572.1 or KAI7845748.1 or KAI7845749.1. Closed in the default model.
- 2.2032e-05 prot_KAI7839353.1 [0] + pmet_R02352 [0] -> estrone [endoplasmicReticulum] + H+ [endoplasmicReticulum] + NADH [endoplasmicReticulum]. Estradiol-17beta:NAD+ 17-oxidoreductase, no gene assigned.
- estrone [endoplasmicReticulum] + 3'-phosphoadenylyl-sulfate [endoplasmicReticulum] + 0.000170921 prot_KAI7837525.1 [0] -> estrone 3-sulfate [endoplasmicReticulum] + H+ [endoplasmicReticulum] + adenosine 3',5'-bisphosphate [endoplasmicReticulum]. 3'-Phosphoadenylylsulfate:estrone 3-sulfotransferase (EC 2.8.2.4), encoded by KAI7841289.1.
- 2.27213e-05 prot_KAI7841591.1 [0] + pmet_R02352 [0] -> estrone [endoplasmicReticulum] + H+ [endoplasmicReticulum] + NADH [endoplasmicReticulum]. Estradiol-17beta:NAD+ 17-oxidoreductase, no gene assigned.
- 4.49459e-05 prot_KAI7845748.1 [0] + pmet_R02352 [0] -> estrone [endoplasmicReticulum] + H+ [endoplasmicReticulum] + NADH [endoplasmicReticulum]. Estradiol-17beta:NAD+ 17-oxidoreductase, no gene assigned.
- 0.00010377 prot_KAI7844061.1 [0] + pmet_R02352 [0] -> estrone [endoplasmicReticulum] + H+ [endoplasmicReticulum] + NADH [endoplasmicReticulum]. Estradiol-17beta:NAD+ 17-oxidoreductase, no gene assigned.
- 5.70319e-05 prot_KAI7845749.1 [0] + pmet_R02352 [0] -> estrone [endoplasmicReticulum] + H+ [endoplasmicReticulum] + NADH [endoplasmicReticulum]. Estradiol-17beta:NAD+ 17-oxidoreductase, no gene assigned.
- 3.65837e-05 prot_KAI7845568.1 [0] + pmet_R02352 [0] -> estrone [endoplasmicReticulum] + H+ [endoplasmicReticulum] + NADH [endoplasmicReticulum]. Estradiol-17beta:NAD+ 17-oxidoreductase, no gene assigned.
- 3.98579e-05 prot_KAI7845572.1 [0] + pmet_R02352 [0] -> estrone [endoplasmicReticulum] + H+ [endoplasmicReticulum] + NADH [endoplasmicReticulum]. Estradiol-17beta:NAD+ 17-oxidoreductase, no gene assigned.
- NADP+ [endoplasmicReticulum] + CPD-352 [endoplasmicReticulum] -> pmet_R02353 [0]. Estradiol-17beta:NADP+ 17-oxidoreductase, encoded by KAI7845568.1 or KAI7841591.1 or KAI7839353.1 or KAI7844061.1 or KAI7845572.1 or KAI7845748.1 or KAI7845749.1. Closed in the default model.
- 2.4818e-05 prot_KAI7839353.1 [0] + pmet_R02353 [0] -> estrone [endoplasmicReticulum] + H+ [endoplasmicReticulum] + NADPH [endoplasmicReticulum]. Estradiol-17beta:NADP+ 17-oxidoreductase, no gene assigned.
- 2.46437e-05 prot_KAI7841591.1 [0] + pmet_R02353 [0] -> estrone [endoplasmicReticulum] + H+ [endoplasmicReticulum] + NADPH [endoplasmicReticulum]. Estradiol-17beta:NADP+ 17-oxidoreductase, no gene assigned.
- 5.02218e-05 prot_KAI7845748.1 [0] + pmet_R02353 [0] -> estrone [endoplasmicReticulum] + H+ [endoplasmicReticulum] + NADPH [endoplasmicReticulum]. Estradiol-17beta:NADP+ 17-oxidoreductase, no gene assigned.
- 0.000123064 prot_KAI7844061.1 [0] + pmet_R02353 [0] -> estrone [endoplasmicReticulum] + H+ [endoplasmicReticulum] + NADPH [endoplasmicReticulum]. Estradiol-17beta:NADP+ 17-oxidoreductase, no gene assigned.
- 6.56521e-05 prot_KAI7845749.1 [0] + pmet_R02353 [0] -> estrone [endoplasmicReticulum] + H+ [endoplasmicReticulum] + NADPH [endoplasmicReticulum]. Estradiol-17beta:NADP+ 17-oxidoreductase, no gene assigned.
- 4.0878e-05 prot_KAI7845568.1 [0] + pmet_R02353 [0] -> estrone [endoplasmicReticulum] + H+ [endoplasmicReticulum] + NADPH [endoplasmicReticulum]. Estradiol-17beta:NADP+ 17-oxidoreductase, no gene assigned.
- 4.10623e-05 prot_KAI7845572.1 [0] + pmet_R02353 [0] -> estrone [endoplasmicReticulum] + H+ [endoplasmicReticulum] + NADPH [endoplasmicReticulum]. Estradiol-17beta:NADP+ 17-oxidoreductase, no gene assigned.
- 1.76094e-05 prot_KAI7839353.1 [0] + pmet_R02352 [boundary] ->. Estradiol-17beta:NAD+ 17-oxidoreductase, no gene assigned.
- 2.53872e-05 prot_KAI7841591.1 [0] + pmet_R02352 [boundary] ->. Estradiol-17beta:NAD+ 17-oxidoreductase, no gene assigned.
- 7.20522e-05 prot_KAI7845748.1 [0] + pmet_R02352 [boundary] ->. Estradiol-17beta:NAD+ 17-oxidoreductase, no gene assigned.
- 8.03364e-05 prot_KAI7844061.1 [0] + pmet_R02352 [boundary] ->. Estradiol-17beta:NAD+ 17-oxidoreductase, no gene assigned.
- 7.20522e-05 prot_KAI7845749.1 [0] + pmet_R02352 [boundary] ->. Estradiol-17beta:NAD+ 17-oxidoreductase, no gene assigned.
- 4.46967e-05 prot_KAI7845568.1 [0] + pmet_R02352 [boundary] ->. Estradiol-17beta:NAD+ 17-oxidoreductase, no gene assigned.
- 3.74302e-05 prot_KAI7845572.1 [0] + pmet_R02352 [boundary] ->. Estradiol-17beta:NAD+ 17-oxidoreductase, no gene assigned.
- 2.92751e-05 prot_KAI7839353.1 [0] + pmet_R02353 [boundary] ->. Estradiol-17beta:NADP+ 17-oxidoreductase, no gene assigned.
- 3.27608e-05 prot_KAI7841591.1 [0] + pmet_R02353 [boundary] ->. Estradiol-17beta:NADP+ 17-oxidoreductase, no gene assigned.
- 9.51668e-05 prot_KAI7845748.1 [0] + pmet_R02353 [boundary] ->. Estradiol-17beta:NADP+ 17-oxidoreductase, no gene assigned.
- 0.000112366 prot_KAI7844061.1 [0] + pmet_R02353 [boundary] ->. Estradiol-17beta:NADP+ 17-oxidoreductase, no gene assigned.
- 9.57887e-05 prot_KAI7845749.1 [0] + pmet_R02353 [boundary] ->. Estradiol-17beta:NADP+ 17-oxidoreductase, no gene assigned.
- 4.54555e-05 prot_KAI7845568.1 [0] + pmet_R02353 [boundary] ->. Estradiol-17beta:NADP+ 17-oxidoreductase, no gene assigned.
- 4.51432e-05 prot_KAI7845572.1 [0] + pmet_R02353 [boundary] ->. Estradiol-17beta:NADP+ 17-oxidoreductase, no gene assigned.
- 4.72655e-05 prot_KAI7842014.1 + pmet_R10242 -> in the 0. 17beta-hydroxysteroid:NADP+ 17-oxidoreductase, no gene assigned.
- 0.000181588 prot_KAI7841967.1 + pmet_R10242 -> in the 0. 17beta-hydroxysteroid:NADP+ 17-oxidoreductase, no gene assigned.
- 5.82161e-05 prot_KAI7842014.1 [0] + pmet_R10242 [boundary] ->. 17beta-hydroxysteroid:NADP+ 17-oxidoreductase, no gene assigned.
- 0.000209363 prot_KAI7841967.1 [0] + pmet_R10242 [boundary] ->. 17beta-hydroxysteroid:NADP+ 17-oxidoreductase, no gene assigned.
- estriol + NAD+ -> 16alpha-Hydroxyestrone + H+ + NADH in the endoplasmicReticulum. Estriol:NAD+ 17-oxidoreductase, encoded by KAI7845568.1 or KAI7841591.1 or KAI7839353.1 or KAI7844061.1 or KAI7845572.1 or KAI7845748.1 or KAI7845749.1.
- 16alpha-Hydroxyestrone + H+ + NADPH -> estriol + NADP+ in the endoplasmicReticulum. Estriol:NADP+ 17-oxidoreductase, encoded by KAI7845568.1 or KAI7841591.1 or KAI7839353.1 or KAI7844061.1 or KAI7845572.1 or KAI7845748.1 or KAI7845749.1.

Genes: KAI7841289.1, KAI7840315.1, KAI7845568.1, KAI7841591.1, KAI7839353.1, KAI7844061.1, KAI7845572.1, KAI7845748.1, KAI7845749.1, KAI7842014.1, KAI7841967.1